Reactions with no subsystem in Streptomyces reticuli (part 1 of 2)
Subsystem of KBase model GCF_001511815.1, a genome-scale metabolic model of Streptomyces reticuli. It holds 240 reactions and 326 genes.

1. palmitoyl-lipoteichoic acid synthesis (n=24), linked, glucose substituted, EC 2.4.1.52
   24 UDP-glucose + Palmitoyllipoteichoic acid (n=24), linked, unsubstituted <-> 24 UDP + Palmitoyllipoteichoic acid (n=24), linked, glucose substituted  (cytosol)
   Genes: TUE45_RS37805

2. FACOAL160(ISO), EC 6.2.1.3
   ATP + CoA + fa6 -> PPi + AMP + fa6coa  (cytosol)
   Genes: TUE45_RS31695 and TUE45_RS37345 and TUE45_RS38460 and TUE45_RS31680 and TUE45_RS31690 and TUE45_RS38335 and TUE45_RS04945 and TUE45_RS36275 and TUE45_RS33575 and TUE45_RS31620 and TUE45_RS35210 and TUE45_RS35550 and TUE45_RS03055 and TUE45_RS38235 and TUE45_RS38505 and TUE45_RS25105 and TUE45_RS05570 and TUE45_RS24780 and TUE45_RS14940 and TUE45_RS33975 and TUE45_RS15325 and TUE45_RS04955 and TUE45_RS14210 and TUE45_RS32475 and TUE45_RS10670 and TUE45_RS08470 and TUE45_RS21300 and TUE45_RS24790 and TUE45_RS04360 and TUE45_RS21135 and TUE45_RS13185 and TUE45_RS38500 and TUE45_RS15635 and TUE45_RS16500 and TUE45_RS37460 and TUE45_RS38495 and TUE45_RS38330

3. isohexadecanoyl-1-acylglycerol-3-phosphate O-acyltransferase, EC 2.3.1.51
   fa6coa + 1-isohexadecanoyl-sn-glycerol 3-phosphate -> CoA + H+ + 1,2-diisohexadecanoyl-sn-glycerol 3-phosphate  (cytosol)
   Genes: TUE45_RS13140 and TUE45_RS02275 and TUE45_RS07135 and TUE45_RS08005 and TUE45_RS09825 and TUE45_RS00885 and TUE45_RS29925

4. isohexadecanoyl-phosphatidate cytidylyltransferase, EC 2.7.7.41
   CTP + 1,2-diisohexadecanoyl-sn-glycerol 3-phosphate <-> PPi + H+ + CDP-1,2-diisohexadecanoylglycerol  (cytosol)
   Genes: TUE45_RS03740 and TUE45_RS30235

5. isohexadecanoyl-CDPdiacylglycerol-serine O-phosphatidyltransferase, EC 2.7.8.8
   L-Serine + CDP-1,2-diisohexadecanoylglycerol -> CMP + 2 H+ + Diisohexadecanoylphosphatidylserine  (cytosol)
   Genes: TUE45_RS34810

6. isohexadecanoyl-phosphatidylserine decarboxylase, EC 4.1.1.65
   2 H+ + Diisohexadecanoylphosphatidylserine <-> CO2 + Diisohexadecanoylphosphatidylethanolamine  (cytosol)
   Genes: TUE45_RS34815

7. isohexadecanoyl-CDPdiacylglycerol:sn-glycerol-3-phosphate 3-phosphatidyltransferase, EC 2.7.8.5
   Glycerol-3-phosphate + CDP-1,2-diisohexadecanoylglycerol <-> CMP + Diisohexadecanoylphosphatidylglycerophosphate  (cytosol)
   Genes: TUE45_RS35935 and TUE45_RS09580 and TUE45_RS08850 and TUE45_RS30810

8. 14-methyl-pentadecanoyl-ACP:[acyl-carrier-protein] transferase, EC 2.3.1.0
   CoA + 2 H+ + 14-methyl-pentadecanoyl-ACP <-> fa6coa + ACP  (cytosol)
   Genes: TUE45_RS38320 and TUE45_RS38255 and TUE45_RS14220 and TUE45_RS06400 and TUE45_RS38260 and TUE45_RS05560 and TUE45_RS14710 and TUE45_RS00345 and TUE45_RS05545 and TUE45_RS00360 and TUE45_RS38215 and TUE45_RS37315 and TUE45_RS05550 and TUE45_RS05565 and TUE45_RS06405 and TUE45_RS38250

9. [Acyl-carrier-protein] acetyltransferase
   CoA + Myristoyl-ACP <-> Myristoyl-CoA + ACP  (cytosol)
   Genes: TUE45_RS38320 and TUE45_RS38255 and TUE45_RS14220 and TUE45_RS06400 and TUE45_RS38260 and TUE45_RS05560 and TUE45_RS14710 and TUE45_RS00345 and TUE45_RS05545 and TUE45_RS05565 and TUE45_RS37315 and TUE45_RS00360 and TUE45_RS05550 and TUE45_RS38215 and TUE45_RS06405 and TUE45_RS38250

10. myristoyl-1-acylglycerol-3-phosphate O-acyltransferase, EC 2.3.1.51
   H+ + Myristoyl-CoA + 1-tetradecanoyl-sn-glycerol 3-phosphate -> CoA + 1,2-ditetradecanoyl-sn-glycerol 3-phosphate  (cytosol)
   Genes: TUE45_RS13140 and TUE45_RS02275 and TUE45_RS07135 and TUE45_RS08005 and TUE45_RS09825 and TUE45_RS00885 and TUE45_RS29925

11. stearyl-ACP:[acyl-carrier-protein] transferase, EC 2.3.1.3
   CoA + H+ + Octodecanoyl-ACP <-> strcoa + ACP  (cytosol)
   Genes: TUE45_RS38320 and TUE45_RS38255 and TUE45_RS14220 and TUE45_RS06400 and TUE45_RS38260 and TUE45_RS05560 and TUE45_RS14710 and TUE45_RS00345 and TUE45_RS05545 and TUE45_RS00360 and TUE45_RS38215 and TUE45_RS05565 and TUE45_RS05550 and TUE45_RS37315 and TUE45_RS06405 and TUE45_RS38250

12. stearoyl-1-acylglycerol-3-phosphate O-acyltransferase, EC 2.3.1.51
   H+ + strcoa + 1-octadecanoyl-sn-glycerol 3-phosphate -> CoA + 1,2-dioctadecanoyl-sn-glycerol 3-phosphate  (cytosol)
   Genes: TUE45_RS13140 and TUE45_RS02275 and TUE45_RS07135 and TUE45_RS09825 and TUE45_RS08005 and TUE45_RS00885 and TUE45_RS29925

13. 13-methyl-tetra-decanoyl-ACP:[acyl-carrier-protein] transferase, EC 2.3.1.0
   CoA + 2 H+ + 13-methyl-tetra-decanoyl-ACP <-> fa3coa + ACP  (cytosol)
   Genes: TUE45_RS38320 and TUE45_RS38255 and TUE45_RS14220 and TUE45_RS06400 and TUE45_RS38260 and TUE45_RS05560 and TUE45_RS14710 and TUE45_RS00345 and TUE45_RS05545 and TUE45_RS05565 and TUE45_RS37315 and TUE45_RS00360 and TUE45_RS05550 and TUE45_RS38215 and TUE45_RS06405 and TUE45_RS38250

14. isopentadecanoyl-1-acylglycerol-3-phosphate O-acyltransferase, EC 2.3.1.51
   fa3coa + 1-isopentadecanoyl-sn-glycerol 3-phosphate -> CoA + H+ + 1,2-diisopentadecanoyl-sn-glycerol 3-phosphate  (cytosol)
   Genes: TUE45_RS13140 and TUE45_RS02275 and TUE45_RS07135 and TUE45_RS09825 and TUE45_RS08005 and TUE45_RS00885 and TUE45_RS29925

15. isopentadecanoyl-phosphatidate cytidylyltransferase, EC 2.7.7.41
   CTP + 1,2-diisopentadecanoyl-sn-glycerol 3-phosphate <-> PPi + H+ + CDP-1,2-diisopentadecanoylglycerol  (cytosol)
   Genes: TUE45_RS03740 and TUE45_RS30235

16. isopentadecanoyl-CDPdiacylglycerol:sn-glycerol-3-phosphate 3-phosphatidyltransferase, EC 2.7.8.5
   Glycerol-3-phosphate + CDP-1,2-diisopentadecanoylglycerol <-> CMP + Diisopentadecanoylphosphatidylglycerophosphate  (cytosol)
   Genes: TUE45_RS35935 and TUE45_RS09580 and TUE45_RS08850 and TUE45_RS30810

17. isopentadecanoyl-CDPdiacylglycerol-serine O-phosphatidyltransferase, EC 2.7.8.8
   L-Serine + CDP-1,2-diisopentadecanoylglycerol -> CMP + 2 H+ + Diisopentadecanoylphosphatidylserine  (cytosol)
   Genes: TUE45_RS34810

18. isopentadecanoyl-phosphatidylserine decarboxylase, EC 4.1.1.65
   2 H+ + Diisopentadecanoylphosphatidylserine <-> CO2 + Diisopentadecanoylphosphatidylethanolamine  (cytosol)
   Genes: TUE45_RS34815

19. 2-methylbutanoyl-CoA:[acyl-carrier-protein] transferase, EC 2.3.1.0
   2-Methylbutyryl-CoA + ACP <-> CoA + H+ + 2-methylbutyryl-ACP  (cytosol)
   Genes: TUE45_RS38320 and TUE45_RS38255 and TUE45_RS14220 and TUE45_RS06400 and TUE45_RS38260 and TUE45_RS05560 and TUE45_RS14710 and TUE45_RS00345 and TUE45_RS05545 and TUE45_RS05565 and TUE45_RS37315 and TUE45_RS00360 and TUE45_RS05550 and TUE45_RS38215 and TUE45_RS06405 and TUE45_RS38250

20. 4-methyl-3-oxo-hexanoyl-ACP:malonyl-[acyl-carrier-protein] C-acyltransferase (decarboxylating), EC 2.3.1.0
   Malonyl-acyl-carrierprotein- + 2-methylbutyryl-ACP -> CO2 + ACP + 4-methyl-3-oxo-hexanoyl-ACP  (cytosol)
   Genes: TUE45_RS14725 and TUE45_RS07770 and TUE45_RS02280 and TUE45_RS14715 and TUE45_RS37755 and TUE45_RS35255

21. 2-methylpropionyl-CoA:[acyl-carrier-protein] transferase, EC 2.3.1.0
   Isobutyryl-CoA + ACP <-> CoA + H+ + isobutyryl-ACP  (cytosol)
   Genes: TUE45_RS38320 and TUE45_RS38255 and TUE45_RS14220 and TUE45_RS06400 and TUE45_RS38260 and TUE45_RS05560 and TUE45_RS14710 and TUE45_RS00345 and TUE45_RS05545 and TUE45_RS05565 and TUE45_RS37315 and TUE45_RS38215 and TUE45_RS05550 and TUE45_RS00360 and TUE45_RS06405 and TUE45_RS38250

22. 2-methylpropionyl-ACP:malonyl-[acyl-carrier-protein] C-acyltransferase (decarboxylating), EC 2.3.1.0
   Malonyl-acyl-carrierprotein- + isobutyryl-ACP -> CO2 + ACP + 4-methyl-3-oxo-pentanoyl-ACP  (cytosol)
   Genes: TUE45_RS14725 and TUE45_RS07770 and TUE45_RS02280 and TUE45_RS14715 and TUE45_RS37755 and TUE45_RS35255

23. 14-methyl-hexa-decanoyl-ACP:[acyl-carrier-protein] transferase, EC 2.3.1.0
   CoA + 2 H+ + 14-methyl-hexa-decanoyl-ACP <-> fa12coa + ACP  (cytosol)
   Genes: TUE45_RS38320 and TUE45_RS38255 and TUE45_RS14220 and TUE45_RS06400 and TUE45_RS38260 and TUE45_RS05560 and TUE45_RS14710 and TUE45_RS00345 and TUE45_RS05545 and TUE45_RS00360 and TUE45_RS38215 and TUE45_RS05565 and TUE45_RS05550 and TUE45_RS37315 and TUE45_RS06405 and TUE45_RS38250

24. anteisoheptadecanoyl-1-acylglycerol-3-phosphate O-acyltransferase, EC 2.3.1.51
   fa12coa + 1-anteisoheptadecanoyl-sn-glycerol 3-phosphate -> CoA + H+ + 1,2-dianteisoheptadecanoyl-sn-glycerol 3-phosphate  (cytosol)
   Genes: TUE45_RS13140 and TUE45_RS02275 and TUE45_RS07135 and TUE45_RS08005 and TUE45_RS09825 and TUE45_RS00885 and TUE45_RS29925

25. anteisoheptadecanoyl-phosphatidate cytidylyltransferase, EC 2.7.7.41
   CTP + 1,2-dianteisoheptadecanoyl-sn-glycerol 3-phosphate <-> PPi + H+ + CDP-1,2-dianteisoheptadecanoylglycerol  (cytosol)
   Genes: TUE45_RS03740 and TUE45_RS30235

26. anteisoheptadecanoyl-CDPdiacylglycerol-serine O-phosphatidyltransferase, EC 2.7.8.8
   L-Serine + CDP-1,2-dianteisoheptadecanoylglycerol -> CMP + 2 H+ + Dianteisoheptadecanoylphosphatidylserine  (cytosol)
   Genes: TUE45_RS34810

27. anteisoheptadecanoyl-phosphatidylserine decarboxylase, EC 4.1.1.65
   2 H+ + Dianteisoheptadecanoylphosphatidylserine <-> CO2 + Dianteisoheptadecanoylphosphatidylethanolamine  (cytosol)
   Genes: TUE45_RS34815

28. GramNegativeBiomass auto biomass
   35.5403 H2O + 40.1102 ATP + 0.00309647 NAD + 0.00309647 NADP + 0.00309647 CoA + 0.00309647 FAD + 0.00309647 Pyridoxal phosphate + 0.00309647 S-Adenosyl-L-methionine + 0.219088 L-Glutamate + 0.00309647 Heme + 0.00309647 Mn2+ + 0.50987 Glycine + 0.00309647 Zn2+ + 0.427934 L-Alanine + 0.135407 GTP + 0.285438 L-Lysine + 0.200831 L-Aspartate + 0.00309647 GSH + 0.00309647 Sulfate + 0.246697 L-Arginine + 0.0841036 CTP + 0.219088 L-Glutamine + 0.179456 L-Serine + 0.00309647 TPP + 0.00309647 Cu2+ + 0.127801 L-Methionine + 0.0908319 UTP + 0.00309647 Ca2+ + 0.0472019 L-Tryptophan + 0.154519 L-Phenylalanine + 0.120677 L-Tyrosine + 0.0761465 L-Cysteine + 0.00309647 Tetrahydrofolate + 0.00309647 Cl- + 0.375389 L-Leucine + 0.00874523 dATP + 0.00309647 Putrescine + 0.0792636 L-Histidine + 0.184355 L-Proline + 0.200831 L-Asparagine + 0.00309647 Co2+ + 0.352233 L-Valine + 0.211073 L-Threonine + 0.00309647 Calomide + 0.00309647 10-Formyltetrahydrofolate + 0.00309647 K+ + 0.00309647 Riboflavin + 0.0232886 dGTP + 0.00309647 Mg + 0.00309647 Spermidine + 0.241799 L-Isoleucine + 0.00309647 5-Methyltetrahydrofolate + 0.0232886 dCTP + 0.00874523 TTP + 0.00309647 Siroheme + 0.0250106 Bactoprenyl diphosphate + 0.00309647 Fe2+ + 0.00309647 fe3 + 0.00309647 ACP + 0.00309647 2-Demethylmenaquinone 8 + 0.0250106 core oligosaccharide lipid A + 0.00309647 Menaquinone 8 + 0.010648 phosphatidylethanolamine dioctadecanoyl + 0.010648 Phosphatidylglycerol dioctadecanoyl + 0.00309647 Ubiquinone-8 + 0.0250106 Peptidoglycan polymer (n subunits) + 0.010648 Diisoheptadecanoylphosphatidylethanolamine + 0.010648 Dianteisoheptadecanoylphosphatidylethanolamine + 0.010648 Diisoheptadecanoylphosphatidylglycerol + 0.010648 Dianteisoheptadecanoylphosphatidylglycerol + 0.010648 Stearoylcardiolipin (B. subtilis) + 0.010648 Isoheptadecanoylcardiolipin (B. subtilis) + 0.010648 Anteisoheptadecanoylcardiolipin (B. subtilis) + Protein biosynthesis + DNA replication + RNA transcription -> 40 ADP + 39.9969 Phosphate + 0.484586 PPi + 40 H+ + 0.00309647 Dimethylbenzimidazole + 0.00309647 Cobinamide + Biomass + 0.00309647 apo-ACP + 0.0250106 Peptidoglycan polymer (n-1 subunits)  (cytosol)

29. Teichoic acid (glucose substituted) export, EC 3.6.3.40
   Prenol-45n teichoic acid-glucose substituted + Peptidoglycan polymer (n-1 subunits) <-> H+ + Undecaprenylphosphate + glycerol teichoic acid (n=45), linked, glucose substituted  (cytosol)
   Genes: TUE45_RS17720

30. Teichoic acid (unsubstituted) export, EC 3.6.3.40
   Prenol-45n teichoic acid + Peptidoglycan polymer (n-1 subunits) <-> H+ + Undecaprenylphosphate + glycerol teichoic acid (n=45), linked, unsubstituted  (cytosol)
   Genes: TUE45_RS17720

31. Teichoic acid (D-alanine substituted) export, EC 3.6.3.40
   Prenol-45n teichoic acid-alanine substituted + Peptidoglycan polymer (n-1 subunits) <-> H+ + Undecaprenylphosphate + glycerol teichoic acid (n=45), linked, D-ala substituted  (cytosol)
   Genes: TUE45_RS17720

32. Peptidoglycan subunit synthesis
   Undecaprenyl-diphospho-N-acetylmuramoyl--N-acetylglucosamine-L-ala-D-glu-meso-2-6-diaminopimeloyl-D-ala-D-ala + Peptidoglycan polymer (n-1 subunits) <-> Bactoprenyl diphosphate + Peptidoglycan polymer (n subunits)  (cytosol)
   Genes: TUE45_RS18885 and TUE45_RS14595 and TUE45_RS17275 and TUE45_RS27400 and TUE45_RS23525

33. anteisoheptadecanoyl-CDPdiacylglycerol:sn-glycerol-3-phosphate 3-phosphatidyltransferase, EC 2.7.8.5
   Glycerol-3-phosphate + CDP-1,2-dianteisoheptadecanoylglycerol <-> CMP + Dianteisoheptadecanoylphosphatidylglycerophosphate  (cytosol)
   Genes: TUE45_RS35935 and TUE45_RS09580 and TUE45_RS08850 and TUE45_RS30810

34. anteisoheptadecanoyl-Phosphatidylglycerophosphate phosphohydrolase, EC 3.1.3.27
   H2O + Dianteisoheptadecanoylphosphatidylglycerophosphate -> Phosphate + H+ + Dianteisoheptadecanoylphosphatidylglycerol  (cytosol)

35. anteisoheptadecanoyl-cardiolipin synthase
   2 Dianteisoheptadecanoylphosphatidylglycerol -> Glycerol + Anteisoheptadecanoylcardiolipin (B. subtilis)  (cytosol)

36. anteisoheptadecanoyl-glycerol-3-phosphate O-acyltransferase, EC 2.3.1.15
   Glycerol-3-phosphate + fa12coa -> CoA + 1-anteisoheptadecanoyl-sn-glycerol 3-phosphate  (cytosol)

37. 12-methyl-tetra-decanoyl-ACP:[acyl-carrier-protein] transferase, EC 2.3.1.0
   CoA + 2 H+ + 12-methyl-tetra-decanoyl-ACP <-> fa4coa + ACP  (cytosol)
   Genes: TUE45_RS38320 and TUE45_RS38255 and TUE45_RS14220 and TUE45_RS06400 and TUE45_RS38260 and TUE45_RS05560 and TUE45_RS14710 and TUE45_RS00345 and TUE45_RS05545 and TUE45_RS05565 and TUE45_RS37315 and TUE45_RS38215 and TUE45_RS05550 and TUE45_RS00360 and TUE45_RS06405 and TUE45_RS38250

38. anteisopentadecanoyl-1-acylglycerol-3-phosphate O-acyltransferase, EC 2.3.1.51
   fa4coa + 1-anteisopentadecanoyl-sn-glycerol 3-phosphate -> CoA + H+ + 1,2-dianteisopentadecanoyl-sn-glycerol 3-phosphate  (cytosol)
   Genes: TUE45_RS13140 and TUE45_RS02275 and TUE45_RS07135 and TUE45_RS08005 and TUE45_RS09825 and TUE45_RS00885 and TUE45_RS29925

39. anteisopentadecanoyl-phosphatidate cytidylyltransferase, EC 2.7.7.41
   CTP + 1,2-dianteisopentadecanoyl-sn-glycerol 3-phosphate <-> PPi + H+ + CDP-1,2-dianteisopentadecanoylglycerol  (cytosol)
   Genes: TUE45_RS03740 and TUE45_RS30235

40. anteisopentadecanoyl-CDPdiacylglycerol-serine O-phosphatidyltransferase, EC 2.7.8.8
   L-Serine + CDP-1,2-dianteisopentadecanoylglycerol -> CMP + 2 H+ + Dianteisopentadecanoylphosphatidylserine  (cytosol)
   Genes: TUE45_RS34810

41. anteisopentadecanoyl-phosphatidylserine decarboxylase, EC 4.1.1.65
   2 H+ + Dianteisopentadecanoylphosphatidylserine <-> CO2 + Dianteisopentadecanoylphosphatidylethanolamine  (cytosol)
   Genes: TUE45_RS34815

42. anteisopentadecanoyl-CDPdiacylglycerol:sn-glycerol-3-phosphate 3-phosphatidyltransferase, EC 2.7.8.5
   Glycerol-3-phosphate + CDP-1,2-dianteisopentadecanoylglycerol <-> CMP + Dianteisopentadecanoylphosphatidylglycerophosphate  (cytosol)
   Genes: TUE45_RS35935 and TUE45_RS09580 and TUE45_RS08850 and TUE45_RS30810

43. 12-methyl-tridecanoyl-ACP:[acyl-carrier-protein] transferase, EC 2.3.1.0
   CoA + 2 H+ + 12-methyl-tridecanoyl-ACP <-> fa1coa + ACP  (cytosol)
   Genes: TUE45_RS38320 and TUE45_RS38255 and TUE45_RS14220 and TUE45_RS06400 and TUE45_RS38260 and TUE45_RS05560 and TUE45_RS14710 and TUE45_RS00345 and TUE45_RS05545 and TUE45_RS00360 and TUE45_RS38215 and TUE45_RS05565 and TUE45_RS05550 and TUE45_RS37315 and TUE45_RS06405 and TUE45_RS38250

44. isotetradecanoyl-1-acylglycerol-3-phosphate O-acyltransferase, EC 2.3.1.51
   fa1coa + 1-isotetradecanoyl-sn-glycerol 3-phosphate -> CoA + H+ + 1,2-diisotetradecanoyl-sn-glycerol 3-phosphate  (cytosol)
   Genes: TUE45_RS13140 and TUE45_RS02275 and TUE45_RS07135 and TUE45_RS09825 and TUE45_RS08005 and TUE45_RS00885 and TUE45_RS29925

45. isotetradecanoyl-phosphatidate cytidylyltransferase, EC 2.7.7.41
   CTP + 1,2-diisotetradecanoyl-sn-glycerol 3-phosphate <-> PPi + H+ + CDP-1,2-diisotetradecanoylglycerol  (cytosol)
   Genes: TUE45_RS03740 and TUE45_RS30235

46. isotetradecanoyl-CDPdiacylglycerol-serine O-phosphatidyltransferase, EC 2.7.8.8
   L-Serine + CDP-1,2-diisotetradecanoylglycerol -> CMP + 2 H+ + Diisotetradecanoylphosphatidylserine  (cytosol)
   Genes: TUE45_RS34810

47. isotetradecanoyl-phosphatidylserine decarboxylase, EC 4.1.1.65
   2 H+ + Diisotetradecanoylphosphatidylserine <-> CO2 + Diisotetradecanoylphosphatidylethanolamine  (cytosol)
   Genes: TUE45_RS34815

48. isotetradecanoyl-CDPdiacylglycerol:sn-glycerol-3-phosphate 3-phosphatidyltransferase, EC 2.7.8.5
   Glycerol-3-phosphate + CDP-1,2-diisotetradecanoylglycerol <-> CMP + Diisotetradecanoylphosphatidylglycerophosphate  (cytosol)
   Genes: TUE45_RS35935 and TUE45_RS09580 and TUE45_RS08850 and TUE45_RS30810

49. 15-methyl-hexa-decanoyl-ACP:[acyl-carrier-protein] transferase, EC 2.3.1.0
   CoA + 2 H+ + 15-methyl-hexa-decanoyl-ACP <-> fa11coa + ACP  (cytosol)
   Genes: TUE45_RS38320 and TUE45_RS38255 and TUE45_RS14220 and TUE45_RS06400 and TUE45_RS38260 and TUE45_RS05560 and TUE45_RS14710 and TUE45_RS00345 and TUE45_RS05545 and TUE45_RS00360 and TUE45_RS38215 and TUE45_RS05565 and TUE45_RS05550 and TUE45_RS37315 and TUE45_RS06405 and TUE45_RS38250

50. isoheptadecanoyl-1-acylglycerol-3-phosphate O-acyltransferase, EC 2.3.1.51
   fa11coa + 1-isoheptadecanoyl-sn-glycerol 3-phosphate -> CoA + H+ + 1,2-diisoheptadecanoyl-sn-glycerol 3-phosphate  (cytosol)
   Genes: TUE45_RS13140 and TUE45_RS02275 and TUE45_RS07135 and TUE45_RS08005 and TUE45_RS09825 and TUE45_RS00885 and TUE45_RS29925

51. isoheptadecanoyl-phosphatidate cytidylyltransferase, EC 2.7.7.41
   CTP + 1,2-diisoheptadecanoyl-sn-glycerol 3-phosphate <-> PPi + H+ + CDP-1,2-diisoheptadecanoylglycerol  (cytosol)
   Genes: TUE45_RS03740 and TUE45_RS30235

52. isoheptadecanoyl-CDPdiacylglycerol-serine O-phosphatidyltransferase, EC 2.7.8.8
   L-Serine + CDP-1,2-diisoheptadecanoylglycerol -> CMP + 2 H+ + Diisoheptadecanoylphosphatidylserine  (cytosol)
   Genes: TUE45_RS34810

53. isoheptadecanoyl-phosphatidylserine decarboxylase, EC 4.1.1.65
   2 H+ + Diisoheptadecanoylphosphatidylserine <-> CO2 + Diisoheptadecanoylphosphatidylethanolamine  (cytosol)
   Genes: TUE45_RS34815

54. isoheptadecanoyl-CDPdiacylglycerol:sn-glycerol-3-phosphate 3-phosphatidyltransferase, EC 2.7.8.5
   Glycerol-3-phosphate + CDP-1,2-diisoheptadecanoylglycerol <-> CMP + Diisoheptadecanoylphosphatidylglycerophosphate  (cytosol)
   Genes: TUE45_RS35935 and TUE45_RS09580 and TUE45_RS08850 and TUE45_RS30810

55. isoheptadecanoyl-Phosphatidylglycerophosphate phosphohydrolase, EC 3.1.3.27
   H2O + Diisoheptadecanoylphosphatidylglycerophosphate -> Phosphate + H+ + Diisoheptadecanoylphosphatidylglycerol  (cytosol)

56. isoheptadecanoyl-cardiolipin synthase
   2 Diisoheptadecanoylphosphatidylglycerol -> Glycerol + Isoheptadecanoylcardiolipin (B. subtilis)  (cytosol)

57. isoheptadecanoyl-glycerol-3-phosphate O-acyltransferase, EC 2.3.1.15
   Glycerol-3-phosphate + fa11coa -> CoA + 1-isoheptadecanoyl-sn-glycerol 3-phosphate  (cytosol)

58. 3-methylbutanoyl-CoA:[acyl-carrier-protein] transferase, EC 2.3.1.0
   Isovaleryl-CoA + ACP <-> CoA + H+ + isovaleryl-ACP  (cytosol)
   Genes: TUE45_RS38320 and TUE45_RS38255 and TUE45_RS14220 and TUE45_RS06400 and TUE45_RS38260 and TUE45_RS05560 and TUE45_RS14710 and TUE45_RS00345 and TUE45_RS05545 and TUE45_RS00360 and TUE45_RS38215 and TUE45_RS05565 and TUE45_RS37315 and TUE45_RS05550 and TUE45_RS06405 and TUE45_RS38250

59. 3-methylbutanoyl-ACP:malonyl-[acyl-carrier-protein] C-acyltransferase (decarboxylating), EC 2.3.1.0
   Malonyl-acyl-carrierprotein- + isovaleryl-ACP -> CO2 + ACP + 5-methyl-3-oxo-hexanoyl-ACP  (cytosol)
   Genes: TUE45_RS14725 and TUE45_RS07770 and TUE45_RS02280 and TUE45_RS14715 and TUE45_RS37755 and TUE45_RS35255

60. 5-methyl-3-oxo-hexanoyl-ACP:NADP+ oxidoreductase, EC 1.1.1.0
   NADPH + H+ + 5-methyl-3-oxo-hexanoyl-ACP <-> NADP + 5-methyl-3-hydroxy-hexanoyl-ACP  (cytosol)
   Genes: TUE45_RS38295 and TUE45_RS20440 and TUE45_RS25095 and TUE45_RS22620 and TUE45_RS39265 and TUE45_RS01850 and TUE45_RS03030 and TUE45_RS12860 and TUE45_RS37870 and TUE45_RS18220 and TUE45_RS08605 and TUE45_RS07645 and TUE45_RS01430 and TUE45_RS35540 and TUE45_RS07765 and TUE45_RS30835 and TUE45_RS14930 and TUE45_RS11425 and TUE45_RS01950 and TUE45_RS08255

61. 5-methyl-3-hydroxy-hexanoyl-ACP hydro-lyase, EC 4.2.1.0
   5-methyl-3-hydroxy-hexanoyl-ACP -> H2O + 5-methyl-trans-hex-2-enoyl-ACP  (cytosol)

62. 5-methyl-trans-hex-2-enoyl-ACP:NADP+ oxidoreductase (A-specific), EC 1.3.1.0
   NADPH + H+ + 5-methyl-trans-hex-2-enoyl-ACP -> NADP + 5-methyl-hexanoyl-ACP  (cytosol)
   Genes: TUE45_RS28320

63. 5-methyl-hexanoyl-ACP:malonyl-[acyl-carrier-protein] C-acyltransferase (decarboxylating), EC 2.3.1.0
   Malonyl-acyl-carrierprotein- + 5-methyl-hexanoyl-ACP -> CO2 + ACP + 7-methyl-3-oxo-octanoyl-ACP  (cytosol)
   Genes: TUE45_RS14725 and TUE45_RS07770 and TUE45_RS02280 and TUE45_RS14715 and TUE45_RS37755 and TUE45_RS35255

64. 7-methyl-3-oxo-octanoyl-ACP:NADP+ oxidoreductase, EC 1.1.1.0
   NADPH + H+ + 7-methyl-3-oxo-octanoyl-ACP <-> NADP + 7-methyl-3-hydroxy-octanoyl-ACP  (cytosol)
   Genes: TUE45_RS25095 and TUE45_RS38295 and TUE45_RS20440 and TUE45_RS01850 and TUE45_RS22620 and TUE45_RS39265 and TUE45_RS03030 and TUE45_RS12860 and TUE45_RS37870 and TUE45_RS18220 and TUE45_RS08605 and TUE45_RS07645 and TUE45_RS35540 and TUE45_RS11425 and TUE45_RS07765 and TUE45_RS30835 and TUE45_RS14930 and TUE45_RS01430 and TUE45_RS01950 and TUE45_RS08255

65. 7-methyl-3-hydroxy-octanoyl-ACP hydro-lyase, EC 4.2.1.0
   7-methyl-3-hydroxy-octanoyl-ACP -> H2O + 7-methyl-trans-oct-2-enoyl-ACP  (cytosol)

66. 7-methyl-trans-oct-2-enoyl-ACP:NAD+ oxidoreductase (A-specific), EC 1.3.1.0
   NADH + H+ + 7-methyl-trans-oct-2-enoyl-ACP -> NAD + 7-methyl-octanoyl-ACP  (cytosol)
   Genes: TUE45_RS11335

67. 7-methyl-octanoyl-ACP:malonyl-[acyl-carrier-protein] C-acyltransferase (decarboxylating), EC 2.3.1.0
   Malonyl-acyl-carrierprotein- + 7-methyl-octanoyl-ACP -> CO2 + ACP + 9-methyl-3-oxo-decanoyl-ACP  (cytosol)
   Genes: TUE45_RS14725 and TUE45_RS07770 and TUE45_RS02280 and TUE45_RS14715 and TUE45_RS37755 and TUE45_RS35255

68. 9-methyl-3-oxo-decanoyl-ACP:NADP+ oxidoreductase, EC 1.1.1.0
   NADPH + H+ + 9-methyl-3-oxo-decanoyl-ACP <-> NADP + 9-methyl-3-hydroxy-decanoyl-ACP  (cytosol)
   Genes: TUE45_RS25095 and TUE45_RS38295 and TUE45_RS20440 and TUE45_RS01850 and TUE45_RS22620 and TUE45_RS39265 and TUE45_RS14930 and TUE45_RS03030 and TUE45_RS12860 and TUE45_RS37870 and TUE45_RS18220 and TUE45_RS08605 and TUE45_RS07645 and TUE45_RS35540 and TUE45_RS07765 and TUE45_RS30835 and TUE45_RS11425 and TUE45_RS01430 and TUE45_RS01950 and TUE45_RS08255

69. 9-methyl-3-hydroxy-decanoyl-ACP hydro-lyase, EC 4.2.1.0
   9-methyl-3-hydroxy-decanoyl-ACP -> H2O + 9-methyl-trans-dec-2-enoyl-ACP  (cytosol)

70. 9-methyl-trans-dec-2-enoyl-ACP:NAD+ oxidoreductase (A-specific), EC 1.3.1.0
   NADH + H+ + 9-methyl-trans-dec-2-enoyl-ACP -> NAD + 9-methyl-decanoyl-ACP  (cytosol)
   Genes: TUE45_RS11335

71. 9-methyl-decanoyl-ACP:malonyl-[acyl-carrier-protein] C-acyltransferase (decarboxylating), EC 2.3.1.0
   Malonyl-acyl-carrierprotein- + 9-methyl-decanoyl-ACP -> CO2 + ACP + 11-methyl-3-oxo-dodecanoyl-ACP  (cytosol)
   Genes: TUE45_RS14725 and TUE45_RS07770 and TUE45_RS02280 and TUE45_RS14715 and TUE45_RS37755 and TUE45_RS35255

72. 11-methyl-3-oxo-dodecanoyl-ACP:NADP+ oxidoreductase, EC 1.1.1.0
   NADPH + H+ + 11-methyl-3-oxo-dodecanoyl-ACP <-> NADP + 11-methyl-3-hydroxy-dodecanoyl-ACP  (cytosol)
   Genes: TUE45_RS25095 and TUE45_RS38295 and TUE45_RS20440 and TUE45_RS01850 and TUE45_RS22620 and TUE45_RS39265 and TUE45_RS14930 and TUE45_RS03030 and TUE45_RS12860 and TUE45_RS37870 and TUE45_RS18220 and TUE45_RS08605 and TUE45_RS07645 and TUE45_RS35540 and TUE45_RS30835 and TUE45_RS07765 and TUE45_RS11425 and TUE45_RS01430 and TUE45_RS01950 and TUE45_RS08255

73. 11-methyl-3-hydroxy-dodecanoyl-ACP hydro-lyase, EC 4.2.1.0
   11-methyl-3-hydroxy-dodecanoyl-ACP -> H2O + 11-methyl-trans-dodec-2-enoyl-ACP  (cytosol)

74. 11-methyl-trans-dodec-2-enoyl-ACP:NAD+ oxidoreductase (A-specific), EC 1.3.1.0
   NADH + H+ + 11-methyl-trans-dodec-2-enoyl-ACP -> NAD + 11-methyl-dodecanoyl-ACP  (cytosol)
   Genes: TUE45_RS11335

75. 11-methyl-dodecanoyl-ACP:malonyl-[acyl-carrier-protein] C-acyltransferase (decarboxylating), EC 2.3.1.0
   Malonyl-acyl-carrierprotein- + 11-methyl-dodecanoyl-ACP -> CO2 + ACP + 13-methyl-3-oxo-tetra-decanoyl-ACP  (cytosol)
   Genes: TUE45_RS14725 and TUE45_RS07770 and TUE45_RS02280 and TUE45_RS14715 and TUE45_RS37755 and TUE45_RS35255

76. 13-methyl-3-oxo-tetra-decanoyl-ACP:NADP+ oxidoreductase, EC 1.1.1.0
   NADPH + H+ + 13-methyl-3-oxo-tetra-decanoyl-ACP <-> NADP + 13-methyl-3-hydroxy-tetra-decanoyl-ACP  (cytosol)
   Genes: TUE45_RS25095 and TUE45_RS38295 and TUE45_RS20440 and TUE45_RS01850 and TUE45_RS22620 and TUE45_RS39265 and TUE45_RS03030 and TUE45_RS12860 and TUE45_RS37870 and TUE45_RS18220 and TUE45_RS08605 and TUE45_RS07645 and TUE45_RS35540 and TUE45_RS11425 and TUE45_RS07765 and TUE45_RS30835 and TUE45_RS14930 and TUE45_RS01430 and TUE45_RS01950 and TUE45_RS08255

77. 13-methyl-3-hydroxy-tetra-decanoyl-ACP hydro-lyase, EC 4.2.1.0
   13-methyl-3-hydroxy-tetra-decanoyl-ACP -> H2O + 13-methyl-trans-tetra-dec-2-enoyl-ACP  (cytosol)

78. 13-methyl-trans-tetra-dec-2-enoyl-ACP:NAD+ oxidoreductase (A-specific), EC 1.3.1.0
   NADH + H+ + 13-methyl-trans-tetra-dec-2-enoyl-ACP -> NAD + 13-methyl-tetra-decanoyl-ACP  (cytosol)
   Genes: TUE45_RS11335

79. 13-methyl-tetra-decanoyl-ACP:malonyl-[acyl-carrier-protein] C-acyltransferase (decarboxylating), EC 2.3.1.0
   Malonyl-acyl-carrierprotein- + 13-methyl-tetra-decanoyl-ACP -> CO2 + ACP + 15-methyl-3-oxo-hexa-decanoyl-ACP  (cytosol)
   Genes: TUE45_RS14725 and TUE45_RS07770 and TUE45_RS02280 and TUE45_RS14715 and TUE45_RS37755 and TUE45_RS35255

80. 15-methyl-3-oxo-hexa-decanoyl-ACP:NADP+ oxidoreductase, EC 1.1.1.0
   NADPH + H+ + 15-methyl-3-oxo-hexa-decanoyl-ACP <-> NADP + 15-methyl-3-hydroxy-hexa-decanoyl-ACP  (cytosol)
   Genes: TUE45_RS25095 and TUE45_RS20440 and TUE45_RS38295 and TUE45_RS01850 and TUE45_RS39265 and TUE45_RS22620 and TUE45_RS14930 and TUE45_RS03030 and TUE45_RS12860 and TUE45_RS37870 and TUE45_RS18220 and TUE45_RS08605 and TUE45_RS07645 and TUE45_RS01430 and TUE45_RS07765 and TUE45_RS30835 and TUE45_RS11425 and TUE45_RS35540 and TUE45_RS01950 and TUE45_RS08255

81. 15-methyl-3-hydroxy-hexa-decanoyl-ACP hydro-lyase, EC 4.2.1.0
   15-methyl-3-hydroxy-hexa-decanoyl-ACP -> H2O + 15-methyl-trans-hexa-dec-2-enoyl-ACP  (cytosol)

82. 15-methyl-trans-hexa-dec-2-enoyl-ACP:NADP+ oxidoreductase (A-specific), EC 1.3.1.0
   NADPH + H+ + 15-methyl-trans-hexa-dec-2-enoyl-ACP -> NADP + 15-methyl-hexa-decanoyl-ACP  (cytosol)
   Genes: TUE45_RS28320

83. 15-methyl-trans-hexa-dec-2-enoyl-ACP:NAD+ oxidoreductase (A-specific), EC 1.3.1.0
   NADH + H+ + 15-methyl-trans-hexa-dec-2-enoyl-ACP -> NAD + 15-methyl-hexa-decanoyl-ACP  (cytosol)
   Genes: TUE45_RS11335

84. 13-methyl-trans-tetra-dec-2-enoyl-ACP:NADP+ oxidoreductase (A-specific), EC 1.3.1.0
   NADPH + H+ + 13-methyl-trans-tetra-dec-2-enoyl-ACP -> NADP + 13-methyl-tetra-decanoyl-ACP  (cytosol)
   Genes: TUE45_RS28320

85. 11-methyl-trans-dodec-2-enoyl-ACP:NADP+ oxidoreductase (A-specific), EC 1.3.1.0
   NADPH + H+ + 11-methyl-trans-dodec-2-enoyl-ACP -> NADP + 11-methyl-dodecanoyl-ACP  (cytosol)
   Genes: TUE45_RS28320

86. 9-methyl-trans-dec-2-enoyl-ACP:NADP+ oxidoreductase (A-specific), EC 1.3.1.0
   NADPH + H+ + 9-methyl-trans-dec-2-enoyl-ACP -> NADP + 9-methyl-decanoyl-ACP  (cytosol)
   Genes: TUE45_RS28320

87. 7-methyl-trans-oct-2-enoyl-ACP:NADP+ oxidoreductase (A-specific), EC 1.3.1.0
   NADPH + H+ + 7-methyl-trans-oct-2-enoyl-ACP -> NADP + 7-methyl-octanoyl-ACP  (cytosol)
   Genes: TUE45_RS28320

88. 5-methyl-trans-hex-2-enoyl-ACP:NAD+ oxidoreductase (A-specific), EC 1.3.1.0
   NADH + H+ + 5-methyl-trans-hex-2-enoyl-ACP -> NAD + 5-methyl-hexanoyl-ACP  (cytosol)
   Genes: TUE45_RS11335

89. 4-methyl-3-oxo-pentanoyl-ACP:NADP+ oxidoreductase, EC 1.1.1.0
   NADPH + H+ + 4-methyl-3-oxo-pentanoyl-ACP <-> NADP + 4-methyl-3-hydroxy-pentanoyl-ACP  (cytosol)
   Genes: TUE45_RS38295 and TUE45_RS20440 and TUE45_RS25095 and TUE45_RS22620 and TUE45_RS39265 and TUE45_RS01850 and TUE45_RS03030 and TUE45_RS12860 and TUE45_RS37870 and TUE45_RS18220 and TUE45_RS08605 and TUE45_RS07645 and TUE45_RS35540 and TUE45_RS01430 and TUE45_RS11425 and TUE45_RS07765 and TUE45_RS14930 and TUE45_RS30835 and TUE45_RS01950 and TUE45_RS08255

90. 4-methyl-3-oxo-hexanoyl-ACP:NADP+ oxidoreductase, EC 1.1.1.0
   NADPH + H+ + 4-methyl-3-oxo-hexanoyl-ACP <-> NADP + 4-methyl-3-hydroxy-hexanoyl-ACP  (cytosol)
   Genes: TUE45_RS25095 and TUE45_RS38295 and TUE45_RS20440 and TUE45_RS01850 and TUE45_RS22620 and TUE45_RS39265 and TUE45_RS14930 and TUE45_RS03030 and TUE45_RS12860 and TUE45_RS37870 and TUE45_RS18220 and TUE45_RS08605 and TUE45_RS07645 and TUE45_RS35540 and TUE45_RS30835 and TUE45_RS07765 and TUE45_RS11425 and TUE45_RS01430 and TUE45_RS01950 and TUE45_RS08255

91. 4-methyl-3-hydroxy-hexanoyl-ACP hydro-lyase, EC 4.2.1.0
   4-methyl-3-hydroxy-hexanoyl-ACP -> H2O + 4-methyl-trans-hex-2-enoyl-ACP  (cytosol)

92. 4-methyl-trans-hex-2-enoyl-ACP:NADP+ oxidoreductase (A-specific), EC 1.3.1.0
   NADPH + H+ + 4-methyl-trans-hex-2-enoyl-ACP -> NADP + 4-methyl-hexanoyl-ACP  (cytosol)
   Genes: TUE45_RS28320

93. 4-methyl-hexanoyl-ACP:malonyl-[acyl-carrier-protein] C-acyltransferase (decarboxylating), EC 2.3.1.0
   Malonyl-acyl-carrierprotein- + 4-methyl-hexanoyl-ACP -> CO2 + ACP + 6-methyl-3-oxo-octanoyl-ACP  (cytosol)
   Genes: TUE45_RS14725 and TUE45_RS07770 and TUE45_RS02280 and TUE45_RS14715 and TUE45_RS37755 and TUE45_RS35255

94. 6-methyl-3-oxo-octanoyl-ACP:NADP+ oxidoreductase, EC 1.1.1.0
   NADPH + H+ + 6-methyl-3-oxo-octanoyl-ACP <-> NADP + 6-methyl-3-hydroxy-octanoyl-ACP  (cytosol)
   Genes: TUE45_RS25095 and TUE45_RS38295 and TUE45_RS20440 and TUE45_RS01850 and TUE45_RS22620 and TUE45_RS39265 and TUE45_RS03030 and TUE45_RS12860 and TUE45_RS37870 and TUE45_RS18220 and TUE45_RS08605 and TUE45_RS07645 and TUE45_RS35540 and TUE45_RS11425 and TUE45_RS07765 and TUE45_RS30835 and TUE45_RS14930 and TUE45_RS01430 and TUE45_RS01950 and TUE45_RS08255

95. 6-methyl-3-hydroxy-octanoyl-ACP hydro-lyase, EC 4.2.1.0
   6-methyl-3-hydroxy-octanoyl-ACP -> H2O + 6-methyl-trans-oct-2-enoyl-ACP  (cytosol)

96. 6-methyl-trans-oct-2-enoyl-ACP:NAD+ oxidoreductase (A-specific), EC 1.3.1.0
   NADH + H+ + 6-methyl-trans-oct-2-enoyl-ACP -> NAD + 6-methyl-octanoyl-ACP  (cytosol)
   Genes: TUE45_RS11335

97. 6-methyl-octanoyl-ACP:malonyl-[acyl-carrier-protein] C-acyltransferase (decarboxylating), EC 2.3.1.0
   Malonyl-acyl-carrierprotein- + 6-methyl-octanoyl-ACP -> CO2 + ACP + 8-methyl-3-oxo-decanoyl-ACP  (cytosol)
   Genes: TUE45_RS14725 and TUE45_RS07770 and TUE45_RS02280 and TUE45_RS14715 and TUE45_RS37755 and TUE45_RS35255

98. 8-methyl-3-oxo-decanoyl-ACP:NADP+ oxidoreductase, EC 1.1.1.0
   NADPH + H+ + 8-methyl-3-oxo-decanoyl-ACP <-> NADP + 8-methyl-3-hydroxy-decanoyl-ACP  (cytosol)
   Genes: TUE45_RS25095 and TUE45_RS38295 and TUE45_RS20440 and TUE45_RS01850 and TUE45_RS22620 and TUE45_RS39265 and TUE45_RS03030 and TUE45_RS12860 and TUE45_RS37870 and TUE45_RS18220 and TUE45_RS08605 and TUE45_RS07645 and TUE45_RS35540 and TUE45_RS11425 and TUE45_RS07765 and TUE45_RS30835 and TUE45_RS14930 and TUE45_RS01430 and TUE45_RS01950 and TUE45_RS08255

99. 8-methyl-3-hydroxy-decanoyl-ACP hydro-lyase, EC 4.2.1.0
   8-methyl-3-hydroxy-decanoyl-ACP -> H2O + 8-methyl-trans-dec-2-enoyl-ACP  (cytosol)

100. 8-methyl-trans-dec-2-enoyl-ACP:NAD+ oxidoreductase (A-specific), EC 1.3.1.0
   NADH + H+ + 8-methyl-trans-dec-2-enoyl-ACP -> NAD + 8-methyl-decanoyl-ACP  (cytosol)
   Genes: TUE45_RS11335

101. 8-methyl-decanoyl-ACP:malonyl-[acyl-carrier-protein] C-acyltransferase (decarboxylating), EC 2.3.1.0
   Malonyl-acyl-carrierprotein- + 8-methyl-decanoyl-ACP -> CO2 + ACP + 10-methyl-3-oxo-dodecanoyl-ACP  (cytosol)
   Genes: TUE45_RS14725 and TUE45_RS07770 and TUE45_RS02280 and TUE45_RS14715 and TUE45_RS37755 and TUE45_RS35255

102. 10-methyl-3-oxo-dodecanoyl-ACP:NADP+ oxidoreductase, EC 1.1.1.0
   NADPH + H+ + 10-methyl-3-oxo-dodecanoyl-ACP <-> NADP + 10-methyl-3-hydroxy-dodecanoyl-ACP  (cytosol)
   Genes: TUE45_RS25095 and TUE45_RS20440 and TUE45_RS38295 and TUE45_RS01850 and TUE45_RS39265 and TUE45_RS22620 and TUE45_RS14930 and TUE45_RS03030 and TUE45_RS12860 and TUE45_RS37870 and TUE45_RS18220 and TUE45_RS08605 and TUE45_RS07645 and TUE45_RS01430 and TUE45_RS07765 and TUE45_RS30835 and TUE45_RS11425 and TUE45_RS35540 and TUE45_RS01950 and TUE45_RS08255

103. 10-methyl-3-hydroxy-dodecanoyl-ACP hydro-lyase, EC 4.2.1.0
   10-methyl-3-hydroxy-dodecanoyl-ACP -> H2O + 10-methyl-trans-dodec-2-enoyl-ACP  (cytosol)

104. 10-methyl-trans-dodec-2-enoyl-ACP:NADP+ oxidoreductase (A-specific), EC 1.3.1.0
   NADPH + H+ + 10-methyl-trans-dodec-2-enoyl-ACP -> NADP + 10-methyl-dodecanoyl-ACP  (cytosol)
   Genes: TUE45_RS28320

105. 10-methyl-dodecanoyl-ACP:malonyl-[acyl-carrier-protein] C-acyltransferase (decarboxylating), EC 2.3.1.0
   Malonyl-acyl-carrierprotein- + 10-methyl-dodecanoyl-ACP -> CO2 + ACP + 12-methyl-3-oxo-tetra-decanoyl-ACP  (cytosol)
   Genes: TUE45_RS14725 and TUE45_RS07770 and TUE45_RS02280 and TUE45_RS14715 and TUE45_RS37755 and TUE45_RS35255

106. 12-methyl-3-oxo-tetra-decanoyl-ACP:NADP+ oxidoreductase, EC 1.1.1.0
   NADPH + H+ + 12-methyl-3-oxo-tetra-decanoyl-ACP <-> NADP + 12-methyl-3-hydroxy-tetra-decanoyl-ACP  (cytosol)
   Genes: TUE45_RS25095 and TUE45_RS20440 and TUE45_RS38295 and TUE45_RS01850 and TUE45_RS39265 and TUE45_RS22620 and TUE45_RS03030 and TUE45_RS12860 and TUE45_RS37870 and TUE45_RS18220 and TUE45_RS08605 and TUE45_RS07645 and TUE45_RS01430 and TUE45_RS11425 and TUE45_RS30835 and TUE45_RS07765 and TUE45_RS14930 and TUE45_RS35540 and TUE45_RS01950 and TUE45_RS08255

107. 12-methyl-3-hydroxy-tetra-decanoyl-ACP hydro-lyase, EC 4.2.1.0
   12-methyl-3-hydroxy-tetra-decanoyl-ACP -> H2O + 12-methyl-trans-tetra-dec-2-enoyl-ACP  (cytosol)

108. 12-methyl-trans-tetra-dec-2-enoyl-ACP:NAD+ oxidoreductase (A-specific), EC 1.3.1.0
   NADH + H+ + 12-methyl-trans-tetra-dec-2-enoyl-ACP -> NAD + 12-methyl-tetra-decanoyl-ACP  (cytosol)
   Genes: TUE45_RS11335

109. 12-methyl-tetra-decanoyl-ACP:malonyl-[acyl-carrier-protein] C-acyltransferase (decarboxylating), EC 2.3.1.0
   Malonyl-acyl-carrierprotein- + 12-methyl-tetra-decanoyl-ACP -> CO2 + ACP + 14-methyl-3-oxo-hexa-decanoyl-ACP  (cytosol)
   Genes: TUE45_RS14725 and TUE45_RS07770 and TUE45_RS02280 and TUE45_RS14715 and TUE45_RS37755 and TUE45_RS35255

110. 14-methyl-3-oxo-hexa-decanoyl-ACP:NADP+ oxidoreductase, EC 1.1.1.0
   NADPH + H+ + 14-methyl-3-oxo-hexa-decanoyl-ACP <-> NADP + 14-methyl-3-hydroxy-hexa-decanoyl-ACP  (cytosol)
   Genes: TUE45_RS25095 and TUE45_RS38295 and TUE45_RS20440 and TUE45_RS01850 and TUE45_RS22620 and TUE45_RS39265 and TUE45_RS03030 and TUE45_RS12860 and TUE45_RS37870 and TUE45_RS18220 and TUE45_RS08605 and TUE45_RS07645 and TUE45_RS35540 and TUE45_RS11425 and TUE45_RS07765 and TUE45_RS30835 and TUE45_RS14930 and TUE45_RS01430 and TUE45_RS01950 and TUE45_RS08255